Organism: Texcoconibacillus texcoconensis. Proteins placed by automatic annotation (unreviewed entries).

Sub-pathway: sulfite from sulfate
Step 1 of 3: sulfate adenylyltransferase (EC 2.7.7.4). Genes: sat (HNQ41_000485, A0A840QLW8)
  sulfate + ATP + H(+) = adenosine 5'-phosphosulfate + diphosphate [RHEA:18133]
Step 2 of 3: adenylyl-sulfate kinase (EC 2.7.1.25). Genes: cysC (HNQ41_000484, A0A840QLY2)
  adenosine 5'-phosphosulfate + ATP = 3'-phosphoadenylyl sulfate + ADP + H(+) [RHEA:24152]

Pathway: hydrogen sulfide biosynthesis (sulfur metabolism) in Texcoconibacillus texcoconensis.
